A KEGG organism pathway
Organism: Delphinapterus leucas (beluga whale) (Eukaryotes > Animals > Mammals > Artiodactyla)
Genes are placed on KEGG's reference pathway by orthology. The organism may not use every step.

Reaction sequence 1 (genes listed for only part of it)
(1) Heparan sulfate <=> (GlcA)2 (GlcN)1 (GlcNAc)1 (LIdoA)1 (S)4. Heparan sulfate + H2O <=> Heparan sulfate + G13034 (R07811, EC 3.2.1.166, 3.2.1.-). Catalysed by heparanase: HPSE (111187577); heparanase 2: HPSE2 (111172629).
(2) (GlcA)2 (GlcN)1 (GlcNAc)1 (LIdoA)1 (S)4 => (GlcA)2 (GlcN)1 (GlcNAc)1 (LIdoA)1 (S)3. G13034 + H2O <=> G13035 + Sulfate (R07812, EC 3.1.6.13). Catalysed by iduronate 2-sulfatase: IDS (111167853).
(3) (GlcA)2 (GlcN)1 (GlcNAc)1 (LIdoA)1 (S)3 => (GlcA)2 (GlcN)1 (GlcNAc)1 (S)3. G13035 + H2O <=> G13036 + L-Iduronic acid (R07813, EC 3.2.1.76). Catalysed by L-iduronidase: IDUA (111164855).
(4) (GlcA)2 (GlcN)1 (GlcNAc)1 (S)3 => (GlcA)2 (GlcN)1 (GlcNAc)1 (S)2. G13036 + H2O <=> G13037 + Sulfate (R07814, EC 3.10.1.1). Catalysed by N-sulfoglucosamine sulfohydrolase: SGSH (111182732).
(5) (GlcA)2 (GlcN)1 (GlcNAc)1 (S)2 => (GlcA)2 (GlcNAc)2 (S)2. Acetyl-CoA + G13037 <=> CoA + G13038 (R07815, EC 2.3.1.78). Catalysed by heparan-alpha-glucosaminide N-acetyltransferase: HGSNAT (111173566).
(6) (GlcA)2 (GlcNAc)2 (S)2 => (GlcA)2 (GlcNAc)1 (S)2. G13038 + H2O <=> G13039 + N-Acetyl-D-glucosamine (R07816, EC 3.2.1.50). Catalysed by alpha-N-acetylglucosaminidase: NAGLU (111166383).
(7) (GlcA)2 (GlcNAc)1 (S)2 => (GlcA)2 (GlcNAc)1 (S)1. Reaction R07817. No gene is listed for this step.
(8) (GlcA)2 (GlcNAc)1 (S)1 => (GlcA)1 (GlcNAc)1 (S)1. G13040 + H2O <=> G09660 + D-Glucuronate (R07818, EC 3.2.1.31). Catalysed by beta-glucuronidase: GUSB (111182078).
(9) (GlcA)1 (GlcNAc)1 (S)1 => (GlcA)1 (GlcNAc)1. G09660 + H2O <=> G02632 + Sulfate (R07819, EC 3.1.6.14). Catalysed by N-acetylglucosamine-6-sulfatase: GNS (111173789).

Reaction sequence 2 (genes listed for only part of it)
(1) Keratan sulfate => (Gal)2 (GlcNAc)2 (S)3. Reaction R07805. No gene is listed for this step.
(2) (Gal)2 (GlcNAc)2 (S)3 => (Gal)2 (GlcNAc)2 (S)2. G01945 + H2O <=> G01977 + Sulfate (R07806, EC 3.1.6.4). Catalysed by N-acetylgalactosamine-6-sulfatase: GALNS (111179391).
(3) (Gal)2 (GlcNAc)2 (S)2 => (Gal)1 (GlcNAc)2 (S)2. G01977 + H2O <=> G13073 + D-Galactose (R07807, EC 3.2.1.23). Catalysed by beta-galactosidase: GLB1 (111164324).
(4) (Gal)1 (GlcNAc)2 (S)2 => (Gal)1 (GlcNAc)2 (S)1. G13073 + H2O <=> G13074 + Sulfate (R07808, EC 3.1.6.14). Catalysed by N-acetylglucosamine-6-sulfatase: GNS.
(5) (Gal)1 (GlcNAc)2 (S)1 => (Gal)1 (GlcNAc)1 (S)1. G13074 + H2O <=> G01391 + N-Acetyl-D-glucosamine (R07809, EC 3.2.1.52). Catalysed by hexosaminidase: HEXA (111177794), HEXB (111185383).
  Alternative to steps 4-5: (Gal)1 (GlcNAc)2 (S)2 => (Gal)1 (GlcNAc)1 (S)1. G13073 + H2O <=> G01391 + N-Acetyl-D-glucosamine 6-sulfate (R07810, EC 3.2.1.52). Catalysed by hexosaminidase: HEXA, HEXB.

Reaction sequence 3 (genes listed for only part of it)
(1) Dermatan sulfate => (GalNAc)2 (GlcA)1 (LIdoA)1 (S)3. Reaction R07820. No gene is listed for this step.
(2) (GalNAc)2 (GlcA)1 (LIdoA)1 (S)3 => (GalNAc)2 (GlcA)1 (LIdoA)1 (S)2. G13041 + H2O <=> G13042 + Sulfate (R07821, EC 3.1.6.13). Catalysed by iduronate 2-sulfatase: IDS.
(3) (GalNAc)2 (GlcA)1 (LIdoA)1 (S)2 => (GalNAc)2 (GlcA)1 (S)2. G13042 + H2O <=> G12336 + L-Iduronic acid (R07822, EC 3.2.1.76). Catalysed by L-iduronidase: IDUA.
(4) (GalNAc)2 (GlcA)1 (S)2 => (GalNAc)2 (GlcA)1 (S)1. G12336 + H2O <=> G13043 + Sulfate (R07823, EC 3.1.6.12). Catalysed by arylsulfatase B: ARSB (111184985).
(5) (GalNAc)2 (GlcA)1 (S)1 => DWA-2. G13043 + H2O <=> DWA-2 + N-Acetylgalactosamine (R07824, EC 3.2.1.35). Catalysed by hyaluronoglucosaminidase: HYAL2 (111174361), HYAL1 (111174362), HYAL3 (111174363), SPAM1 (111182813), HYAL4 (111182819).

Further reactions
  (GalNAc)2 (GlcA)1 (S)2 => DWA-2. G12336 + H2O <=> DWA-2 + N-Acetylgalactosamine 4-sulfate (R07825, EC 3.2.1.35). Catalysed by hyaluronoglucosaminidase: HYAL2, HYAL1, HYAL3, SPAM1, HYAL4.
  Hyaluronic acid => (GlcA)2 (GlcNAc)2. Hyaluronic acid + H2O <=> Hyaluronic acid + G00526 (R10905, EC 3.2.1.35). Catalysed by hyaluronoglucosaminidase: HYAL2, HYAL1, HYAL3, SPAM1, HYAL4.
  (GlcA)2 (GlcNAc)2 => (GlcA)1 (GlcNAc)2. G00526 + H2O <=> G00711 + D-Glucuronate (R10830, EC 3.2.1.31). Catalysed by beta-glucuronidase: GUSB.

This pathway is Glycosaminoglycan degradation - Delphinapterus leucas (beluga whale).
KEGG pathway dle00531
Class: Metabolism > Glycan biosynthesis and metabolism

Modules complete in this genome
  Dermatan sulfate degradation (M00076)
  Chondroitin sulfate degradation (M00077)
  Heparan sulfate degradation (M00078)
  Keratan sulfate degradation (M00079)
